Organism: Saccharomyces cerevisiae S288C

Components:
SFL1 (Flocculation suppression protein, UniProt P20134)
BMH1 (Protein BMH1, UniProt P29311)
NTH1 (Cytosolic neutral trehalase, UniProt P32356)
BMH2 (Protein BMH2, UniProt P34730)
FPK1 (Flippase kinase 1, UniProt P53739)
CYK3 (Cytokinesis protein 3, UniProt Q07533)
RCN2 (Regulator of calcineurin 2, UniProt Q12044)

Evidence: machine learning method evidence used in automatic assertion (ECO:0008004)

Complex: Predicted complex BMH1-BMH2-CYK3-FPK1 and others
Complex Portal accession: CPX-27894